Organism: Dichotomicrobium thermohalophilum. Proteins placed by automatic annotation (unreviewed entries).

Member: thymidylate synthase (EC 2.1.1.45). Genes: thyA (BXY53_0309, A0A397Q4A9)
  dUMP + (6R)-5,10-methylene-5,6,7,8-tetrahydrofolate = 7,8-dihydrofolate + dTMP [RHEA:12104]

Pathway: dTTP biosynthesis (pyrimidine metabolism) in Dichotomicrobium thermohalophilum.
